Organism: Compostibacillus humi. Proteins placed by automatic annotation (unreviewed entries).

Sub-pathway: L-isoleucine from 2-oxobutanoate
Step 1 of 4: acetolactate synthase (EC 2.2.1.6). Genes: ilvH (GCM10010978_07130, A0A8J2ZRC0), alsS (GCM10010978_07120, A0A8J2ZRF7)
  2 pyruvate + H(+) = (2S)-2-acetolactate + CO2 [RHEA:25249]
Step 2 of 4: ketol-acid reductoisomerase (NADP(+)) (EC 1.1.1.86); ketol-acid reductoisomerase [NAD(P)(+)] (EC 1.1.1.383). Genes: ilvC1 (GCM10010978_07140, A0A8J3EJE8)
  (2R)-2,3-dihydroxy-3-methylbutanoate + NADP(+) = (2S)-2-acetolactate + NADPH + H(+) [RHEA:22068]
  (2R,3R)-2,3-dihydroxy-3-methylpentanoate + NADP(+) = (S)-2-ethyl-2-hydroxy-3-oxobutanoate + NADPH + H(+) [RHEA:13493]
Step 3 of 4: dihydroxy-acid dehydratase (EC 4.2.1.9). Genes: ilvD (GCM10010978_06010, A0A8J2ZQU0)
  (2R,3R)-2,3-dihydroxy-3-methylpentanoate = (S)-3-methyl-2-oxopentanoate + H2O [RHEA:27694]
  (2R)-2,3-dihydroxy-3-methylbutanoate = 3-methyl-2-oxobutanoate + H2O [RHEA:24809]
Step 4 of 4: branched-chain-amino-acid transaminase (EC 2.6.1.42). Genes: ilvK (GCM10010978_07060, A0A8J2ZQZ8)
  L-isoleucine + 2-oxoglutarate = (S)-3-methyl-2-oxopentanoate + L-glutamate [RHEA:24801]
  L-valine + 2-oxoglutarate = 3-methyl-2-oxobutanoate + L-glutamate [RHEA:24813]
  L-leucine + 2-oxoglutarate = 4-methyl-2-oxopentanoate + L-glutamate [RHEA:18321]

Not placed at a step:
Other members. Genes: GCM10010978_00600 (A0A8J2ZNZ2)

Pathway: L-isoleucine biosynthesis (amino-acid biosynthesis) in Compostibacillus humi.
